Organism: Anacardium occidentale
Source: CashewCyc enzyme list, placed on PMN pathways by enzyme name (computationally predicted pathway/genome database)

Reaction steps:
1. H+ + L-serine => ethanolamine + CO2 (EC 4.1.1)
   no enzyme is linked to this step in the database
2. ethanolamine + ATP => H+ + O-phosphoethanolamine + ADP (EC 2.7.1.82)
   enzyme: ethanolamine kinase, encoded by Anaoc.0012s0184, Anaoc.0019s0348, Anaoc.0019s0340, Anaoc.0013s0530, Anaoc.0016s1432, Anaoc.0009s1151
3. S-adenosyl-L-methionine + O-phosphoethanolamine => H+ + S-adenosyl-L-homocysteine + N-methylethanolamine phosphate (EC 2.1.1.103)
   enzyme: phosphoethanolamine N-methyltransferase, encoded by Anaoc.1037s0001, Anaoc.0014s1471, Anaoc.0014s1500, Anaoc.0014s0901, Anaoc.0008s0629, Anaoc.0610s0012, Anaoc.0002s1073, Anaoc.0018s0567, Anaoc.0011s0782, Anaoc.0585s0009, Anaoc.0015s0909, Anaoc.0015s0908
4. S-adenosyl-L-methionine + N-methylethanolamine phosphate => H+ + N-dimethylethanolamine phosphate + S-adenosyl-L-homocysteine (EC 2.1.1.103)
   no enzyme is linked to this step in the database
5. S-adenosyl-L-methionine + N-dimethylethanolamine phosphate => H+ + phosphocholine + S-adenosyl-L-homocysteine (EC 2.1.1.103)
   no enzyme is linked to this step in the database
6. phosphocholine + H2O => choline + phosphate (EC 3.1.3.75; location: periplasm (sensu Gram-negative Bacteria))
   enzyme: phosphocholine phosphatase, encoded by Anaoc.0007s0584, Anaoc.0004s1077
7. H+ + phosphocholine + CTP => CDP-choline + diphosphate (EC 2.7.7.15)
   enzyme: CTP:phosphocholine cytidylyltransferase, encoded by Anaoc.0007s0019, Anaoc.0001s1813, Anaoc.0011s1524
8. a 1,2-diacyl-sn-glycerol + CDP-choline => a phosphatidylcholine + CMP + H+ (EC 2.7.8.2)
   enzyme: diacylglycerol cholinephosphotransferase, encoded by Anaoc.0003s0547, Anaoc.0002s0665, Anaoc.0004s1291
9. a phosphatidylcholine + H2O => a phosphatidate + choline + H+ (EC 3.1.4.4)
   enzyme: phosphatidylcholine cholineesterase, encoded by Anaoc.0009s0095, Anaoc.0017s0146, Anaoc.0008s0188, Anaoc.0007s0838, Anaoc.1223s0003, Anaoc.0003s0980, Anaoc.0002s2101, Anaoc.0002s2099, Anaoc.0008s0189, Anaoc.0004s1275, Anaoc.0013s0508, Anaoc.0004s0301, Anaoc.0004s0678, Anaoc.0004s1068, Anaoc.0013s0110, Anaoc.0005s2146, Anaoc.0013s0025, Anaoc.0009s0094, Anaoc.0719s0014
10. S-adenosyl-L-methionine + ethanolamine => H+ + N-monomethylethanolamine + S-adenosyl-L-homocysteine (EC 2.1.1)
11. S-adenosyl-L-methionine + N-monomethylethanolamine => H+ + N-dimethylethanolamine + S-adenosyl-L-homocysteine (EC 2.1.1)
12. S-adenosyl-L-methionine + N-dimethylethanolamine => H+ + choline + S-adenosyl-L-homocysteine (EC 2.1.1)

Genes (45): Anaoc.0012s0184, Anaoc.0019s0348, Anaoc.0019s0340, Anaoc.0013s0530, Anaoc.0016s1432, Anaoc.0009s1151, Anaoc.1037s0001, Anaoc.0014s1471, Anaoc.0014s1500, Anaoc.0014s0901, Anaoc.0008s0629, Anaoc.0610s0012, Anaoc.0002s1073, Anaoc.0018s0567, Anaoc.0011s0782, Anaoc.0585s0009, Anaoc.0015s0909, Anaoc.0015s0908, Anaoc.0007s0584, Anaoc.0004s1077, Anaoc.0007s0019, Anaoc.0001s1813, Anaoc.0011s1524, Anaoc.0003s0547, Anaoc.0002s0665, Anaoc.0004s1291, Anaoc.0009s0095, Anaoc.0017s0146, Anaoc.0008s0188, Anaoc.0007s0838, Anaoc.1223s0003, Anaoc.0003s0980, Anaoc.0002s2101, Anaoc.0002s2099, Anaoc.0008s0189, Anaoc.0004s1275, Anaoc.0013s0508, Anaoc.0004s0301, Anaoc.0004s0678, Anaoc.0004s1068, Anaoc.0013s0110, Anaoc.0005s2146, Anaoc.0013s0025, Anaoc.0009s0094, Anaoc.0719s0014

Pathway name: superpathway of choline biosynthesis

Identifier: PWY-4762
Pathway class: Fatty Acid and Lipid Biosynthesis
Sub-pathways: choline biosynthesis III; choline biosynthesis I
Evidence in the reference record: curator inference

Summary (from the reference record of this pathway):
Summary from MetaCyc: Choline is a fundamental metabolite in plants because of its contribution to the synthesis of the membrane phospholipid phosphatidylcholine, which accounts for 40 to 60% of lipids in non-plastid plant membranes [PMID 12215503]. Choline is also a precursor for the formation of glycine betaine (glycine betaine biosynthesis III (plants)) in certain plants such as spinach, where this osmoprotectant is accumulated and confers also tolerance to salinity, drought, and other environmental stresses. In addition choline has been recognized as an essential nutrient for humans [PMID 11481443]. The choline biosynthetic pathway enables plants to decouple choline synthesis from lipid metabolism (Kennedy pathway - triacylglycerol biosynthesis) and provides them with the metabolic flexibility to adapt to environmental conditions where large and variable amounts of choline are beneficial for survival [PMID 11461929]. The first step in choline biosynthesis is the direct decarboxylation of serine to ethanolamine [PMID 11461929], which is catalyzed by a serine decarboxylase unique to plants [PMID 14634155]. Ethanolamine is widely recognized as the entrance compound to choline biosynthesis. The synthesis of choline from ethanolamine may take place at three parallel pathways, where three consecutive N-methylation steps are carried out either on free-bases, phospho-bases [PMID 10799484], phosphatidyl-bases [PMID 11481443] or a mixture of the latter. The biosynthesis of choline appears to be regulated by a feedback response of phosphocholine inhibiting its own synthesis by decreasing N-methyltransferase (PEAMT) activities involved in the pathway [PMID 10799484]. The activity of PEAMT was considerably increased when plants were exposed to salt stress [PMID 10799484] [PMID 12232019], which is consistent with the high demand for choline as osmoprotectant precursor in such plants. The release of choline from the different pathway levels is species-specific. Phosphocholine can either be directly dephosphorylated to release choline as observed in spinach [PMID 12232019] or incorporated into phosphatidylcholine with the subsequent release of choline, as in tobacco [PMID 10806254].
